# Multi-process regulation > TOR (Target Of Rapamycin) signalling > TORC complex > phosphatidylinositol kinase component TOR

Organism: Hordeum vulgare
Source: MapMan bin assignment (PLAZA 5.0)

Genes assigned to this bin (1):
- Horvu_MOREX_1H01G375600

Identifier: 27.10.1.1
Parent bin: Multi-process regulation > TOR (Target Of Rapamycin) signalling > TORC complex
